# Solute transport (part 2 of 2)

Organism: Triticum dicoccoides
Source: MapMan bin assignment (PLAZA 5.0)

Solute transport > carrier-mediated transport, continued:
TRIDC2AG026860, TRIDC2AG029620, TRIDC2AG030460, TRIDC2AG032530, TRIDC2AG033060, TRIDC2AG037100, TRIDC2AG038920, TRIDC2AG040260, TRIDC2AG041210, TRIDC2AG045120, TRIDC2AG046060, TRIDC2AG046100, TRIDC2AG046810, TRIDC2AG046860, TRIDC2AG046950, TRIDC2AG047460, TRIDC2AG047500, TRIDC2AG047520, TRIDC2AG047830, TRIDC2AG047900, TRIDC2AG050340, TRIDC2AG050380, TRIDC2AG050690, TRIDC2AG050720, TRIDC2AG051490,
TRIDC2AG054260, TRIDC2AG054400, TRIDC2AG054570, TRIDC2AG054580, TRIDC2AG055720, TRIDC2AG056160, TRIDC2AG056200, TRIDC2AG056320, TRIDC2AG057820, TRIDC2AG058380, TRIDC2AG058630, TRIDC2AG059340, TRIDC2AG061130, TRIDC2AG061430, TRIDC2AG062700, TRIDC2AG063710, TRIDC2AG063730, TRIDC2AG064540, TRIDC2AG064560, TRIDC2AG064610, TRIDC2AG066590, TRIDC2AG068220, TRIDC2AG068240, TRIDC2AG069880, TRIDC2AG071140,
TRIDC2AG071150, TRIDC2AG072610, TRIDC2AG078230, TRIDC2AG078830, TRIDC2AG078840, TRIDC2AG080640, TRIDC2AG080650, TRIDC2AG080670, TRIDC2AG080680, TRIDC2AG080690, TRIDC2AG080700, TRIDC2AG081370, TRIDC2BG000770, TRIDC2BG001570, TRIDC2BG005520, TRIDC2BG005560, TRIDC2BG005570, TRIDC2BG006200, TRIDC2BG007510, TRIDC2BG007520, TRIDC2BG009540, TRIDC2BG015590, TRIDC2BG016920, TRIDC2BG016960, TRIDC2BG017770,
TRIDC2BG021290, TRIDC2BG021610, TRIDC2BG029010, TRIDC2BG029020, TRIDC2BG029030, TRIDC2BG029040, TRIDC2BG030530, TRIDC2BG033050, TRIDC2BG033470, TRIDC2BG035250, TRIDC2BG036910, TRIDC2BG040690, TRIDC2BG041600, TRIDC2BG043290, TRIDC2BG043310, TRIDC2BG043480, TRIDC2BG043750, TRIDC2BG043760, TRIDC2BG047750, TRIDC2BG048640, TRIDC2BG049020, TRIDC2BG049060, TRIDC2BG049550, TRIDC2BG050030, TRIDC2BG050320,
TRIDC2BG050400, TRIDC2BG053670, TRIDC2BG053890, TRIDC2BG053930, TRIDC2BG054660, TRIDC2BG056730, TRIDC2BG056960, TRIDC2BG057110, TRIDC2BG057250, TRIDC2BG057310, TRIDC2BG057320, TRIDC2BG057330, TRIDC2BG058560, TRIDC2BG059110, TRIDC2BG059120, TRIDC2BG059240, TRIDC2BG061340, TRIDC2BG061630, TRIDC2BG064770, TRIDC2BG065140, TRIDC2BG065330, TRIDC2BG065830, TRIDC2BG065850, TRIDC2BG065880, TRIDC2BG066420,
TRIDC2BG066450, TRIDC2BG066710, TRIDC2BG067700, TRIDC2BG069000, TRIDC2BG073690, TRIDC2BG073770, TRIDC2BG073780, TRIDC2BG075620, TRIDC2BG075650, TRIDC2BG077000, TRIDC2BG078810, TRIDC2BG081890, TRIDC2BG083630, TRIDC2BG084730, TRIDC2BG086070, TRIDC2BG086170, TRIDC2BG086770, TRIDC2BG086920, TRIDC2BG087300, TRIDC2BG088250, TRIDC2BG088600, TRIDC2BG088850, TRIDC2BG088870, TRIDC2BG088890, TRIDC2BG090200,
TRIDC2BG090210, TRIDC2BG090900, TRIDC3AG000290, TRIDC3AG002900, TRIDC3AG005050, TRIDC3AG005470, TRIDC3AG006530, TRIDC3AG006580, TRIDC3AG009070, TRIDC3AG011530, TRIDC3AG015100, TRIDC3AG015550, TRIDC3AG015620, TRIDC3AG016290, TRIDC3AG019680, TRIDC3AG019940, TRIDC3AG020110, TRIDC3AG021930, TRIDC3AG022070, TRIDC3AG023180, TRIDC3AG023200, TRIDC3AG025260, TRIDC3AG025540, TRIDC3AG025810, TRIDC3AG026670,
TRIDC3AG028730, TRIDC3AG029220, TRIDC3AG033800, TRIDC3AG034940, TRIDC3AG038010, TRIDC3AG038080, TRIDC3AG039550, TRIDC3AG039830, TRIDC3AG040540, TRIDC3AG044040, TRIDC3AG044050, TRIDC3AG044610, TRIDC3AG048370, TRIDC3AG049930, TRIDC3AG051160, TRIDC3AG052000, TRIDC3AG052780, TRIDC3AG054820, TRIDC3AG054830, TRIDC3AG054940, TRIDC3AG055360, TRIDC3AG055370, TRIDC3AG055590, TRIDC3AG055920, TRIDC3AG056440,
TRIDC3AG057970, TRIDC3AG057980, TRIDC3AG058010, TRIDC3AG063200, TRIDC3AG064300, TRIDC3AG064720, TRIDC3AG066440, TRIDC3AG066850, TRIDC3AG068290, TRIDC3AG069840, TRIDC3AG069850, TRIDC3AG070490, TRIDC3AG071130, TRIDC3AG071200, TRIDC3AG071220, TRIDC3AG071780, TRIDC3AG072760, TRIDC3AG073750, TRIDC3BG000920, TRIDC3BG000930, TRIDC3BG002920, TRIDC3BG004240, TRIDC3BG004650, TRIDC3BG004860, TRIDC3BG005390,
TRIDC3BG006710, TRIDC3BG008950, TRIDC3BG009060, TRIDC3BG009070, TRIDC3BG009240, TRIDC3BG011410, TRIDC3BG012430, TRIDC3BG015520, TRIDC3BG016830, TRIDC3BG020310, TRIDC3BG020420, TRIDC3BG021190, TRIDC3BG024880, TRIDC3BG025170, TRIDC3BG025290, TRIDC3BG025810, TRIDC3BG026000, TRIDC3BG026810, TRIDC3BG026830, TRIDC3BG026910, TRIDC3BG028990, TRIDC3BG029280, TRIDC3BG030320, TRIDC3BG030410, TRIDC3BG032650,
TRIDC3BG033260, TRIDC3BG034020, TRIDC3BG035270, TRIDC3BG036970, TRIDC3BG039030, TRIDC3BG039270, TRIDC3BG042180, TRIDC3BG042750, TRIDC3BG042860, TRIDC3BG044700, TRIDC3BG044910, TRIDC3BG045680, TRIDC3BG050010, TRIDC3BG050490, TRIDC3BG053850, TRIDC3BG053940, TRIDC3BG056240, TRIDC3BG057740, TRIDC3BG059270, TRIDC3BG059710, TRIDC3BG059950, TRIDC3BG061400, TRIDC3BG061410, TRIDC3BG061420, TRIDC3BG061430,
TRIDC3BG061440, TRIDC3BG061540, TRIDC3BG061560, TRIDC3BG061820, TRIDC3BG062070, TRIDC3BG062640, TRIDC3BG062780, TRIDC3BG062930, TRIDC3BG065050, TRIDC3BG065100, TRIDC3BG065970, TRIDC3BG066730, TRIDC3BG072410, TRIDC3BG077340, TRIDC3BG077390, TRIDC3BG078530, TRIDC3BG079600, TRIDC3BG081140, TRIDC3BG081150, TRIDC3BG081340, TRIDC3BG081360, TRIDC3BG083860, TRIDC4AG001230, TRIDC4AG002240, TRIDC4AG002480,
TRIDC4AG002490, TRIDC4AG004660, TRIDC4AG005630, TRIDC4AG006020, TRIDC4AG007570, TRIDC4AG008880, TRIDC4AG008990, TRIDC4AG009390, TRIDC4AG010540, TRIDC4AG011360, TRIDC4AG011600, TRIDC4AG012120, TRIDC4AG012700, TRIDC4AG015250, TRIDC4AG015720, TRIDC4AG017000, TRIDC4AG018450, TRIDC4AG018520, TRIDC4AG019850, TRIDC4AG021830, TRIDC4AG023850, TRIDC4AG033290, TRIDC4AG034970, TRIDC4AG034980, TRIDC4AG037480,
TRIDC4AG037990, TRIDC4AG039040, TRIDC4AG039540, TRIDC4AG040280, TRIDC4AG042500, TRIDC4AG043990, TRIDC4AG044030, TRIDC4AG044110, TRIDC4AG044280, TRIDC4AG045770, TRIDC4AG045970, TRIDC4AG047900, TRIDC4AG049450, TRIDC4AG051400, TRIDC4AG052560, TRIDC4AG053740, TRIDC4AG053750, TRIDC4AG054890, TRIDC4AG055080, TRIDC4AG055650, TRIDC4AG055990, TRIDC4AG056030, TRIDC4AG056430, TRIDC4AG056440, TRIDC4AG056520,
TRIDC4AG057700, TRIDC4AG058580, TRIDC4AG058810, TRIDC4AG059020, TRIDC4AG060660, TRIDC4AG061680, TRIDC4AG062110, TRIDC4AG062150, TRIDC4AG063140, TRIDC4AG063390, TRIDC4AG063660, TRIDC4AG064430, TRIDC4AG064440, TRIDC4AG064460, TRIDC4AG064470, TRIDC4AG064480, TRIDC4AG064500, TRIDC4AG064570, TRIDC4AG065050, TRIDC4AG065580, TRIDC4AG069700, TRIDC4BG002220, TRIDC4BG003360, TRIDC4BG004570, TRIDC4BG004760,
TRIDC4BG008860, TRIDC4BG008880, TRIDC4BG010080, TRIDC4BG010270, TRIDC4BG011460, TRIDC4BG011810, TRIDC4BG012080, TRIDC4BG015040, TRIDC4BG017450, TRIDC4BG019620, TRIDC4BG020340, TRIDC4BG020610, TRIDC4BG021610, TRIDC4BG029390, TRIDC4BG030320, TRIDC4BG030640, TRIDC4BG031250, TRIDC4BG031790, TRIDC4BG033150, TRIDC4BG033720, TRIDC4BG035900, TRIDC4BG037610, TRIDC4BG038020, TRIDC4BG038280, TRIDC4BG039070,
TRIDC4BG041380, TRIDC4BG042170, TRIDC4BG045280, TRIDC4BG045530, TRIDC4BG045730, TRIDC4BG045780, TRIDC4BG047060, TRIDC4BG048110, TRIDC4BG049850, TRIDC4BG050600, TRIDC4BG051720, TRIDC4BG051790, TRIDC4BG051810, TRIDC4BG051830, TRIDC4BG052250, TRIDC4BG052790, TRIDC4BG053420, TRIDC4BG054270, TRIDC4BG055120, TRIDC4BG056890, TRIDC4BG056980, TRIDC4BG057800, TRIDC4BG058330, TRIDC4BG058750, TRIDC4BG058930,
TRIDC4BG060480, TRIDC4BG061700, TRIDC5AG000120, TRIDC5AG000570, TRIDC5AG003410, TRIDC5AG003610, TRIDC5AG004350, TRIDC5AG004670, TRIDC5AG004880, TRIDC5AG005810, TRIDC5AG007510, TRIDC5AG008560, TRIDC5AG009240, TRIDC5AG010640, TRIDC5AG010890, TRIDC5AG011960, TRIDC5AG013670, TRIDC5AG014270, TRIDC5AG014860, TRIDC5AG015500, TRIDC5AG018630, TRIDC5AG019030, TRIDC5AG019440, TRIDC5AG021510, TRIDC5AG021970,
TRIDC5AG022660, TRIDC5AG023650, TRIDC5AG025140, TRIDC5AG025340, TRIDC5AG025360, TRIDC5AG025520, TRIDC5AG025530, TRIDC5AG025540, TRIDC5AG025820, TRIDC5AG028730, TRIDC5AG028840, TRIDC5AG029030, TRIDC5AG029700, TRIDC5AG030220, TRIDC5AG031590, TRIDC5AG031640, TRIDC5AG032160, TRIDC5AG035590, TRIDC5AG036200, TRIDC5AG036230, TRIDC5AG036640, TRIDC5AG036970, TRIDC5AG036980, TRIDC5AG038730, TRIDC5AG038740,
TRIDC5AG038760, TRIDC5AG038770, TRIDC5AG039960, TRIDC5AG041370, TRIDC5AG042570, TRIDC5AG042850, TRIDC5AG046100, TRIDC5AG046390, TRIDC5AG048220, TRIDC5AG051000, TRIDC5AG051800, TRIDC5AG052230, TRIDC5AG053950, TRIDC5AG053960, TRIDC5AG055170, TRIDC5AG059350, TRIDC5AG059840, TRIDC5AG059850, TRIDC5AG062610, TRIDC5AG063200, TRIDC5AG064470, TRIDC5AG067530, TRIDC5AG068860, TRIDC5AG069050, TRIDC5AG069090,
TRIDC5AG069110, TRIDC5AG069680, TRIDC5AG069770, TRIDC5AG070420, TRIDC5AG070890, TRIDC5AG071020, TRIDC5AG071320, TRIDC5AG071850, TRIDC5AG073070, TRIDC5AG073870, TRIDC5AG074000, TRIDC5AG074110, TRIDC5AG075170, TRIDC5AG075450, TRIDC5AG076160, TRIDC5AG077130, TRIDC5BG000610, TRIDC5BG002170, TRIDC5BG002220, TRIDC5BG004540, TRIDC5BG005040, TRIDC5BG005460, TRIDC5BG005550, TRIDC5BG006450, TRIDC5BG006720,
TRIDC5BG006730, TRIDC5BG009960, TRIDC5BG010900, TRIDC5BG010910, TRIDC5BG012860, TRIDC5BG012920, TRIDC5BG015810, TRIDC5BG016940, TRIDC5BG017470, TRIDC5BG017780, TRIDC5BG018550, TRIDC5BG020920, TRIDC5BG022110, TRIDC5BG022460, TRIDC5BG023240, TRIDC5BG024430, TRIDC5BG024540, TRIDC5BG026360, TRIDC5BG026500, TRIDC5BG026520, TRIDC5BG026690, TRIDC5BG026700, TRIDC5BG026950, TRIDC5BG028830, TRIDC5BG030200,
TRIDC5BG030250, TRIDC5BG033300, TRIDC5BG033830, TRIDC5BG037260, TRIDC5BG037460, TRIDC5BG038160, TRIDC5BG038660, TRIDC5BG038940, TRIDC5BG038950, TRIDC5BG040830, TRIDC5BG040850, TRIDC5BG040860, TRIDC5BG040880, TRIDC5BG042350, TRIDC5BG043020, TRIDC5BG043340, TRIDC5BG043350, TRIDC5BG044310, TRIDC5BG045240, TRIDC5BG046500, TRIDC5BG046660, TRIDC5BG046670, TRIDC5BG046690, TRIDC5BG046700, TRIDC5BG048330,
TRIDC5BG049780, TRIDC5BG050000, TRIDC5BG050480, TRIDC5BG051700, TRIDC5BG051720, TRIDC5BG052030, TRIDC5BG052110, TRIDC5BG053740, TRIDC5BG055150, TRIDC5BG056130, TRIDC5BG056550, TRIDC5BG056690, TRIDC5BG057940, TRIDC5BG058870, TRIDC5BG061070, TRIDC5BG062830, TRIDC5BG063580, TRIDC5BG064530, TRIDC5BG067050, TRIDC5BG067750, TRIDC5BG068650, TRIDC5BG074310, TRIDC5BG074490, TRIDC5BG074530, TRIDC5BG074580,
TRIDC5BG075070, TRIDC5BG075510, TRIDC5BG076440, TRIDC5BG077930, TRIDC5BG080120, TRIDC5BG080290, TRIDC5BG081330, TRIDC6AG000180, TRIDC6AG000980, TRIDC6AG000990, TRIDC6AG001000, TRIDC6AG001030, TRIDC6AG003740, TRIDC6AG003760, TRIDC6AG003780, TRIDC6AG004020, TRIDC6AG004030, TRIDC6AG006420, TRIDC6AG008160, TRIDC6AG010920, TRIDC6AG012750, TRIDC6AG012760, TRIDC6AG012920, TRIDC6AG013810, TRIDC6AG013850,
TRIDC6AG014150, TRIDC6AG022380, TRIDC6AG025650, TRIDC6AG027460, TRIDC6AG031860, TRIDC6AG033630, TRIDC6AG036800, TRIDC6AG037720, TRIDC6AG037790, TRIDC6AG038860, TRIDC6AG039490, TRIDC6AG040330, TRIDC6AG040810, TRIDC6AG041120, TRIDC6AG041200, TRIDC6AG041210, TRIDC6AG041220, TRIDC6AG041330, TRIDC6AG041650, TRIDC6AG043550, TRIDC6AG043570, TRIDC6AG044030, TRIDC6AG044480, TRIDC6AG044820, TRIDC6AG046430,
TRIDC6AG046780, TRIDC6AG048170, TRIDC6AG048390, TRIDC6AG049390, TRIDC6AG049400, TRIDC6AG049420, TRIDC6AG052200, TRIDC6AG052450, TRIDC6AG052920, TRIDC6AG055190, TRIDC6AG056880, TRIDC6AG056910, TRIDC6AG058820, TRIDC6AG058830, TRIDC6AG060070, TRIDC6AG061510, TRIDC6AG061690, TRIDC6AG061770, TRIDC6BG000170, TRIDC6BG001710, TRIDC6BG001720, TRIDC6BG001770, TRIDC6BG005460, TRIDC6BG005470, TRIDC6BG005480,
TRIDC6BG005700, TRIDC6BG005710, TRIDC6BG006840, TRIDC6BG007480, TRIDC6BG012120, TRIDC6BG016250, TRIDC6BG016460, TRIDC6BG017830, TRIDC6BG017860, TRIDC6BG018040, TRIDC6BG020640, TRIDC6BG023930, TRIDC6BG028970, TRIDC6BG031890, TRIDC6BG033800, TRIDC6BG035790, TRIDC6BG039060, TRIDC6BG039770, TRIDC6BG041280, TRIDC6BG042580, TRIDC6BG042850, TRIDC6BG043590, TRIDC6BG044290, TRIDC6BG044650, TRIDC6BG044710,
TRIDC6BG047240, TRIDC6BG047650, TRIDC6BG048070, TRIDC6BG048170, TRIDC6BG048290, TRIDC6BG048580, TRIDC6BG050270, TRIDC6BG050280, TRIDC6BG051210, TRIDC6BG051220, TRIDC6BG051800, TRIDC6BG052150, TRIDC6BG052190, TRIDC6BG052450, TRIDC6BG054450, TRIDC6BG057850, TRIDC6BG057860, TRIDC6BG061530, TRIDC6BG064580, TRIDC6BG066040, TRIDC6BG066430, TRIDC6BG068080, TRIDC6BG068320, TRIDC6BG069590, TRIDC6BG069600,
TRIDC6BG069900, TRIDC6BG073520, TRIDC7AG000100, TRIDC7AG001860, TRIDC7AG001870, TRIDC7AG002900, TRIDC7AG002950, TRIDC7AG003130, TRIDC7AG005150, TRIDC7AG005630, TRIDC7AG005640, TRIDC7AG005650, TRIDC7AG006640, TRIDC7AG006900, TRIDC7AG008000, TRIDC7AG009690, TRIDC7AG011190, TRIDC7AG012290, TRIDC7AG012740, TRIDC7AG012750, TRIDC7AG015290, TRIDC7AG015490, TRIDC7AG017050, TRIDC7AG017150, TRIDC7AG018610,
TRIDC7AG022830, TRIDC7AG026010, TRIDC7AG029510, TRIDC7AG029710, TRIDC7AG030940, TRIDC7AG031280, TRIDC7AG031680, TRIDC7AG032430, TRIDC7AG033450, TRIDC7AG033510, TRIDC7AG035030, TRIDC7AG037380, TRIDC7AG038410, TRIDC7AG042110, TRIDC7AG043150, TRIDC7AG043610, TRIDC7AG043670, TRIDC7AG046110, TRIDC7AG049080, TRIDC7AG050040, TRIDC7AG050460, TRIDC7AG051030, TRIDC7AG052580, TRIDC7AG053160, TRIDC7AG053170,
TRIDC7AG053180, TRIDC7AG055230, TRIDC7AG056770, TRIDC7AG057160, TRIDC7AG057430, TRIDC7AG057580, TRIDC7AG057600, TRIDC7AG058500, TRIDC7AG058520, TRIDC7AG058580, TRIDC7AG059770, TRIDC7AG060110, TRIDC7AG063800, TRIDC7AG064280, TRIDC7AG064950, TRIDC7AG065500, TRIDC7AG066060, TRIDC7AG066880, TRIDC7AG066890, TRIDC7AG067140, TRIDC7AG069010, TRIDC7AG069250, TRIDC7AG070040, TRIDC7AG070580, TRIDC7AG072540,
TRIDC7AG073580, TRIDC7AG073740, TRIDC7AG077120, TRIDC7AG077180, TRIDC7BG000760, TRIDC7BG001010, TRIDC7BG001820, TRIDC7BG003100, TRIDC7BG003280, TRIDC7BG003290, TRIDC7BG004610, TRIDC7BG006320, TRIDC7BG006400, TRIDC7BG006710, TRIDC7BG008100, TRIDC7BG013210, TRIDC7BG013850, TRIDC7BG014180, TRIDC7BG014920, TRIDC7BG016590, TRIDC7BG017480, TRIDC7BG020370, TRIDC7BG020390, TRIDC7BG021920, TRIDC7BG022860,
TRIDC7BG023320, TRIDC7BG023660, TRIDC7BG024650, TRIDC7BG025250, TRIDC7BG025960, TRIDC7BG026490, TRIDC7BG029370, TRIDC7BG030490, TRIDC7BG031680, TRIDC7BG033230, TRIDC7BG034420, TRIDC7BG034900, TRIDC7BG038140, TRIDC7BG042270, TRIDC7BG043370, TRIDC7BG043770, TRIDC7BG043900, TRIDC7BG045040, TRIDC7BG045810, TRIDC7BG045820, TRIDC7BG045850, TRIDC7BG049260, TRIDC7BG049830, TRIDC7BG049870, TRIDC7BG050010,
TRIDC7BG050030, TRIDC7BG050910, TRIDC7BG051280, TRIDC7BG052960, TRIDC7BG053050, TRIDC7BG057520, TRIDC7BG057540, TRIDC7BG057890, TRIDC7BG057940, TRIDC7BG058370, TRIDC7BG059190, TRIDC7BG060310, TRIDC7BG060740, TRIDC7BG061000, TRIDC7BG061480, TRIDC7BG062160-52701, TRIDC7BG063250, TRIDC7BG063670, TRIDC7BG063940, TRIDC7BG065060, TRIDC7BG067990, TRIDC7BG068670

Solute transport > channels (336):
TRIDC6BG015140, LOC119329024, TRIDC2BG054950, LOC119317184, LOC119309766, TRIDC6AG010120, TRIDC6BG010910, TRIDC3BG056860, TRIDC7BG038480, LOC119275441, LOC119281155, TRIDC5AG073820, LOC119270425, LOC119286242, LOC119340447, TRIDC5AG075270, LOC119288681, LOC119356011, LOC119309718, TRIDC2AG049710, LOC119325681, TRIDC1BG023130, LOC119316710, LOC119294154, TRIDC1BG071550,
TRIDC5AG035300, TRIDC1BG062140, TRIDC5AG074510, TRIDC3AG036700, TRIDC3AG020330, LOC119300540, LOC119273476, LOC119325275, LOC119287090, LOC119356146, LOC119318619, LOC119337190, LOC119320335, TRIDC7AG026400, LOC119328358, LOC119299523, TRIDC6BG056680, TRIDC3AG049070, TRIDC7BG008380, TRIDC1AG062340, TRIDC5BG030670, LOC119330097, TRIDC7AG018900, LOC119311587, LOC119329642,
LOC119366112, TRIDC3AG035020, LOC119276779, TRIDC5BG077550, LOC119356092, LOC119291762, TRIDC5AG006540, LOC119337935, LOC119325066, TRIDC7BG008440, LOC119317385, LOC119358067, LOC119359337, TRIDC5AG049010, TRIDC2AG051810, TRIDC7AG047680, TRIDC5AG012950, TRIDC3AG046260, TRIDC6AG032830, LOC119323380, LOC119307040, LOC119309609, TRIDC3BG022240, LOC119266660, TRIDC3BG031270,
TRIDC1AG031000, TRIDC6BG006150, TRIDC6AG052240, LOC119285544, LOC119302901, LOC119337154, LOC119330947, LOC119334546, TRIDC6AG044400, TRIDC7AG070970, LOC119306876, LOC119267785, LOC119349497, TRIDC1AG043870, TRIDC2AG036110, TRIDC6AG022690, TRIDC5AG035060, TRIDC3AG017430, LOC119268040, LOC119268824, TRIDC5AG035150, LOC119307927, TRIDC7AG063270, TRIDC5BG079100, LOC119325285,
TRIDC5BG025390, LOC119267084, TRIDC4BG060810, TRIDC7BG008540, LOC119348511, LOC119354073, TRIDC4BG014670, TRIDC7BG018820, TRIDC4AG045870, LOC119317863, LOC119318617, LOC119295672, TRIDC2AG058150, LOC119269738, TRIDC5BG036930, TRIDC3AG058810, TRIDC5BG031070, TRIDC7BG008370, TRIDC6AG035530, TRIDC2AG059770, LOC119318233, LOC119269732, LOC119359411, LOC119320299, LOC119317408,
TRIDC5AG072040, LOC119329933, TRIDC5BG012680, LOC119301651, LOC119325163, LOC119355616, LOC119280463, TRIDC7BG056780, LOC119358641, TRIDC1BG071360, LOC119367838, LOC119319660, LOC119317097, TRIDC1BG071530, LOC119363460, LOC119289159, LOC119356873, TRIDC5AG029130, TRIDC5BG036960, LOC119336535, LOC119364930, TRIDC4BG041730, LOC119276471, LOC119364978, TRIDC2AG007220,
LOC119364248, TRIDC5BG037080, TRIDC7AG018780, LOC119323196, LOC119287433, LOC119282401, TRIDC2AG032940, TRIDC4AG051610, TRIDC6AG034910, TRIDC7BG034580, TRIDC5AG035090, LOC119289338, TRIDC5BG036920, TRIDC7AG043310, LOC119310837, LOC119275925, TRIDC2BG029990, TRIDC7AG051020, TRIDC5AG040150, LOC119328472, LOC119272382, LOC119287655, LOC119358725, TRIDC4BG060550, LOC119337813,
TRIDC3AG043470, LOC119307770, LOC119291455, TRIDC7AG018750, TRIDC5AG024180, TRIDC7AG018830, TRIDC7BG008360, TRIDC3BG039360, TRIDC7BG010570, LOC119266793, TRIDC4BG004060, TRIDC4BG008850, LOC119338056, TRIDC7AG023840, LOC119337981, TRIDC3AG032190, LOC119359712, LOC119291951, TRIDC5BG059890, TRIDC5AG075540, TRIDC2BG070570, TRIDC7BG010860, TRIDC2AG043170, TRIDC5BG083700, TRIDC1AG062210,
LOC119292063, TRIDC3BG052770, TRIDC3BG061280, LOC119276063, TRIDC3BG061350, TRIDC4BG057260, LOC119317365, TRIDC7BG008450, TRIDC2AG064960, TRIDC5AG057520, TRIDC1BG023680, LOC119270803, LOC119338854, TRIDC2BG055140, LOC119342048, TRIDC2BG052610, LOC119322243, LOC119270218, LOC119364392, LOC119326296, LOC119301649, TRIDC3AG037850, LOC119285841, TRIDC3BG061210, LOC119327627,
LOC119318011, LOC119284715, TRIDC3BG065940, LOC119336811, TRIDC7BG008460, TRIDC2BG061100, LOC119291507, TRIDC6AG052300, LOC119363813, TRIDC5AG050260, LOC119276605, TRIDC3BG054560, TRIDC6BG040790, TRIDC7AG028010, LOC119322821, LOC119314243, LOC119268577, TRIDC5BG036990, TRIDC2BG030040, TRIDC5BG036910, LOC119359731, TRIDC2BG069390, LOC119271426, LOC119337667, LOC119306237,
TRIDC7AG025360, TRIDC5AG029470, TRIDC3AG021020, TRIDC7BG014350, TRIDC5AG055880, TRIDC5BG035920, LOC119275673, TRIDC4AG044230, TRIDC6BG028640, LOC119335105, TRIDC3AG001110, LOC119281530, TRIDC5BG084040, TRIDC5BG052920, LOC119301732, TRIDC3BG003050, TRIDC3BG055240, LOC119338975, TRIDC6BG010950, TRIDC1BG036470, LOC119316803, TRIDC7AG011790, LOC119278221, TRIDC1BG037700, TRIDC6BG008270,
LOC119365124, LOC119297958, TRIDC5AG002040, LOC119273627, TRIDC5AG072780, TRIDC1BG015110, LOC119297998, TRIDC7BG000460, TRIDC3AG000170, TRIDC3BG055680, TRIDC1AG062350, LOC119345064, LOC119363936, TRIDC3BG030640, LOC119303175, TRIDC2AG025600, LOC119281794, LOC119307332, TRIDC4AG044250, TRIDC5BG054250, TRIDC7BG039830, TRIDC4BG004690, LOC119286136, LOC119336308, TRIDC5BG061650,
TRIDC3AG000820, LOC119355989, LOC119280428, TRIDC6BG042350, TRIDC4AG035280, TRIDC7BG008590, TRIDC3BG036720, TRIDC7AG047750, TRIDC2BG008410, TRIDC6BG060990, TRIDC3AG054760, TRIDC3AG019690, TRIDC5BG058610, TRIDC2BG040630, LOC119354294, TRIDC7BG039760, LOC119311845, TRIDC2AG054870, TRIDC5AG072770, LOC119276660, TRIDC7BG008580, LOC119309558, LOC119287519, LOC119294615, TRIDC5AG034040,
TRIDC4BG002470, LOC119304984, TRIDC1AG062380, TRIDC2BG018500, LOC119323169, TRIDC1BG071520, LOC119269471, LOC119275410, LOC119368135, LOC119268728, TRIDC6BG052110

Solute transport > porins (26):
TRIDC6BG040350, LOC119312970, LOC119308164, LOC119268272, LOC119335545, LOC119308986, LOC119276175, LOC119330504, TRIDC3AG037160, TRIDC4AG006380, LOC119276537, TRIDC1AG052620, TRIDC6AG061750, LOC119337618, TRIDC5AG018380, TRIDC1BG060220, TRIDC5BG044100, LOC119325867, LOC119291953, TRIDC4AG048520, TRIDC4BG044860, LOC119304232, TRIDC6AG033830, LOC119301388, TRIDC5BG070100,
LOC119304049

Identifier: 24
Child terms with annotated genes: Solute transport > primary active transport (386); Solute transport > carrier-mediated transport (1872); Solute transport > channels (336); Solute transport > porins (26)
